One subsystem of ecModel_batch (Yeast-Species-GEMs, ec_Zygosaccharomyces_rouxii_GEM), a genome-scale metabolic model of Zygosaccharomyces rouxii: 572 reactions and 23 genes (part 5 of 5).

443. TAG lipase (1-16:0, 2-18:1, 3-16:0), lipid particle (No3)
   0.00015579 prot_C5DSL5 [cytoplasm] + pmet_r_3280 [lipid particle] -> H+ [lipid particle] + palmitate [lipid particle] + diglyceride (1-16:0, 2-18:1) [lipid particle]
   Genes: C5DSL5_ZYGRC

444. diacylglycerol acyltransferase (1-16:1, 2-16:1, 3-16:0), lipid particle, EC 2.3.1.20, 2.3.1.22
   palmitoyl-CoA + diglyceride (1-16:1, 2-16:1) -> coenzyme A + triglyceride (1-16:1, 2-16:1, 3-16:0)  (lipid particle)
   Genes: C5DXS1_ZYGRC

445. TAG lipase (1-16:1, 2-16:1, 3-16:0), lipid particle (arm)
   triglyceride (1-16:1, 2-16:1, 3-16:0) + H2O -> pmet_r_3268  (lipid particle)
   Genes: C5DXZ7_ZYGRC or C5E0P4_ZYGRC or C5DSL5_ZYGRC

446. TAG lipase (1-16:1, 2-16:1, 3-16:0), lipid particle (No1)
   0.00015579 prot_C5DXZ7 [cytoplasm] + pmet_r_3268 [lipid particle] -> H+ [lipid particle] + palmitate [lipid particle] + diglyceride (1-16:1, 2-16:1) [lipid particle]
   Genes: C5DXZ7_ZYGRC

447. diacylglycerol acyltransferase (1-16:1, 2-16:1, 3-16:1), lipid particle, EC 2.3.1.20, 2.3.1.22
   palmitoleoyl-CoA(4-) + diglyceride (1-16:1, 2-16:1) -> coenzyme A + triglyceride (1-16:1, 2-16:1, 3-16:1)  (lipid particle)
   Genes: C5DXS1_ZYGRC

448. TAG lipase (1-16:1, 2-16:1, 3-16:1), lipid particle (arm)
   triglyceride (1-16:1, 2-16:1, 3-16:1) + H2O -> pmet_r_3269  (lipid particle)
   Genes: C5DXZ7_ZYGRC or C5E0P4_ZYGRC or C5DSL5_ZYGRC

449. TAG lipase (1-16:1, 2-16:1, 3-16:1), lipid particle (No1)
   0.00015579 prot_C5DXZ7 [cytoplasm] + pmet_r_3269 [lipid particle] -> H+ [lipid particle] + palmitoleate [lipid particle] + diglyceride (1-16:1, 2-16:1) [lipid particle]
   Genes: C5DXZ7_ZYGRC

450. diacylglycerol acyltransferase (1-16:1, 2-16:1, 3-18:0), lipid particle, EC 2.3.1.20, 2.3.1.22
   stearoyl-CoA + diglyceride (1-16:1, 2-16:1) -> coenzyme A + triglyceride (1-16:1, 2-16:1, 3-18:0)  (lipid particle)
   Genes: C5DXS1_ZYGRC

451. TAG lipase (1-16:1, 2-16:1, 3-18:0), lipid particle (arm)
   triglyceride (1-16:1, 2-16:1, 3-18:0) + H2O -> pmet_r_3270  (lipid particle)
   Genes: C5DXZ7_ZYGRC or C5E0P4_ZYGRC or C5DSL5_ZYGRC

452. TAG lipase (1-16:1, 2-16:1, 3-18:0), lipid particle (No1)
   0.00015579 prot_C5DXZ7 [cytoplasm] + pmet_r_3270 [lipid particle] -> H+ [lipid particle] + stearate [lipid particle] + diglyceride (1-16:1, 2-16:1) [lipid particle]
   Genes: C5DXZ7_ZYGRC

453. diacylglycerol acyltransferase (1-16:1, 2-16:1, 3-18:1), lipid particle, EC 2.3.1.20, 2.3.1.22
   oleoyl-CoA + diglyceride (1-16:1, 2-16:1) -> coenzyme A + triglyceride (1-16:1, 2-16:1, 3-18:1)  (lipid particle)
   Genes: C5DXS1_ZYGRC

454. TAG lipase (1-16:1, 2-16:1, 3-18:1), lipid particle (arm)
   triglyceride (1-16:1, 2-16:1, 3-18:1) + H2O -> pmet_r_3271  (lipid particle)
   Genes: C5DXZ7_ZYGRC or C5E0P4_ZYGRC or C5DSL5_ZYGRC

455. TAG lipase (1-16:1, 2-16:1, 3-18:1), lipid particle (No1)
   0.00015579 prot_C5DXZ7 [cytoplasm] + pmet_r_3271 [lipid particle] -> H+ [lipid particle] + oleate [lipid particle] + diglyceride (1-16:1, 2-16:1) [lipid particle]
   Genes: C5DXZ7_ZYGRC

456. DAG lipase (1-16:1, 2-16:1), lipid particle, EC 3.1.1.3
   diglyceride (1-16:1, 2-16:1) + H2O -> H+ + palmitoleate + 1-monoglyceride (16:1)  (lipid particle)
   Genes: C5DVP4_ZYGRC or C5DSL5_ZYGRC

457. MAG lipase (1-16:1), lipid particle, EC 3.1.1.23
   H2O + 1-monoglyceride (16:1) -> H+ + palmitoleate + glycerol  (lipid particle)
   Genes: C5DZE3_ZYGRC

458. TAG lipase (1-16:1, 2-16:1, 3-18:1), lipid particle (No2)
   0.00015579 prot_C5E0P4 [cytoplasm] + pmet_r_3271 [lipid particle] -> H+ [lipid particle] + oleate [lipid particle] + diglyceride (1-16:1, 2-16:1) [lipid particle]
   Genes: C5E0P4_ZYGRC

459. TAG lipase (1-16:1, 2-16:1, 3-18:1), lipid particle (No3)
   0.00015579 prot_C5DSL5 [cytoplasm] + pmet_r_3271 [lipid particle] -> H+ [lipid particle] + oleate [lipid particle] + diglyceride (1-16:1, 2-16:1) [lipid particle]
   Genes: C5DSL5_ZYGRC

460. TAG lipase (1-16:1, 2-16:1, 3-18:0), lipid particle (No2)
   0.00015579 prot_C5E0P4 [cytoplasm] + pmet_r_3270 [lipid particle] -> H+ [lipid particle] + stearate [lipid particle] + diglyceride (1-16:1, 2-16:1) [lipid particle]
   Genes: C5E0P4_ZYGRC

461. TAG lipase (1-16:1, 2-16:1, 3-18:0), lipid particle (No3)
   0.00015579 prot_C5DSL5 [cytoplasm] + pmet_r_3270 [lipid particle] -> H+ [lipid particle] + stearate [lipid particle] + diglyceride (1-16:1, 2-16:1) [lipid particle]
   Genes: C5DSL5_ZYGRC

462. TAG lipase (1-16:1, 2-16:1, 3-16:1), lipid particle (No2)
   0.00015579 prot_C5E0P4 [cytoplasm] + pmet_r_3269 [lipid particle] -> H+ [lipid particle] + palmitoleate [lipid particle] + diglyceride (1-16:1, 2-16:1) [lipid particle]
   Genes: C5E0P4_ZYGRC

463. TAG lipase (1-16:1, 2-16:1, 3-16:1), lipid particle (No3)
   0.00015579 prot_C5DSL5 [cytoplasm] + pmet_r_3269 [lipid particle] -> H+ [lipid particle] + palmitoleate [lipid particle] + diglyceride (1-16:1, 2-16:1) [lipid particle]
   Genes: C5DSL5_ZYGRC

464. TAG lipase (1-16:1, 2-16:1, 3-16:0), lipid particle (No2)
   0.00015579 prot_C5E0P4 [cytoplasm] + pmet_r_3268 [lipid particle] -> H+ [lipid particle] + palmitate [lipid particle] + diglyceride (1-16:1, 2-16:1) [lipid particle]
   Genes: C5E0P4_ZYGRC

465. TAG lipase (1-16:1, 2-16:1, 3-16:0), lipid particle (No3)
   0.00015579 prot_C5DSL5 [cytoplasm] + pmet_r_3268 [lipid particle] -> H+ [lipid particle] + palmitate [lipid particle] + diglyceride (1-16:1, 2-16:1) [lipid particle]
   Genes: C5DSL5_ZYGRC

466. diacylglycerol acyltransferase (1-16:1, 2-18:1, 3-16:0), lipid particle, EC 2.3.1.20, 2.3.1.22
   palmitoyl-CoA + diglyceride (1-16:1, 2-18:1) -> coenzyme A + triglyceride (1-16:1, 2-18:1, 3-16:0)  (lipid particle)
   Genes: C5DXS1_ZYGRC

467. TAG lipase (1-16:1, 2-18:1, 3-16:0), lipid particle (arm)
   triglyceride (1-16:1, 2-18:1, 3-16:0) + H2O -> pmet_r_3284  (lipid particle)
   Genes: C5DXZ7_ZYGRC or C5E0P4_ZYGRC or C5DSL5_ZYGRC

468. TAG lipase (1-16:1, 2-18:1, 3-16:0), lipid particle (No1)
   0.00015579 prot_C5DXZ7 [cytoplasm] + pmet_r_3284 [lipid particle] -> H+ [lipid particle] + palmitate [lipid particle] + diglyceride (1-16:1, 2-18:1) [lipid particle]
   Genes: C5DXZ7_ZYGRC

469. diacylglycerol acyltransferase (1-16:1, 2-18:1, 3-16:1), lipid particle, EC 2.3.1.20, 2.3.1.22
   palmitoleoyl-CoA(4-) + diglyceride (1-16:1, 2-18:1) -> coenzyme A + triglyceride (1-16:1, 2-18:1, 3-16:1)  (lipid particle)
   Genes: C5DXS1_ZYGRC

470. TAG lipase (1-16:1, 2-18:1, 3-16:1), lipid particle (arm)
   triglyceride (1-16:1, 2-18:1, 3-16:1) + H2O -> pmet_r_3285  (lipid particle)
   Genes: C5DXZ7_ZYGRC or C5E0P4_ZYGRC or C5DSL5_ZYGRC

471. TAG lipase (1-16:1, 2-18:1, 3-16:1), lipid particle (No1)
   0.00015579 prot_C5DXZ7 [cytoplasm] + pmet_r_3285 [lipid particle] -> H+ [lipid particle] + palmitoleate [lipid particle] + diglyceride (1-16:1, 2-18:1) [lipid particle]
   Genes: C5DXZ7_ZYGRC

472. diacylglycerol acyltransferase (1-16:1, 2-18:1, 3-18:0), lipid particle, EC 2.3.1.20, 2.3.1.22
   stearoyl-CoA + diglyceride (1-16:1, 2-18:1) -> coenzyme A + triglyceride (1-16:1, 2-18:1, 3-18:0)  (lipid particle)
   Genes: C5DXS1_ZYGRC

473. TAG lipase (1-16:1, 2-18:1, 3-18:0), lipid particle (arm)
   triglyceride (1-16:1, 2-18:1, 3-18:0) + H2O -> pmet_r_3286  (lipid particle)
   Genes: C5DXZ7_ZYGRC or C5E0P4_ZYGRC or C5DSL5_ZYGRC

474. TAG lipase (1-16:1, 2-18:1, 3-18:0), lipid particle (No1)
   0.00015579 prot_C5DXZ7 [cytoplasm] + pmet_r_3286 [lipid particle] -> H+ [lipid particle] + stearate [lipid particle] + diglyceride (1-16:1, 2-18:1) [lipid particle]
   Genes: C5DXZ7_ZYGRC

475. diacylglycerol acyltransferase (1-16:1, 2-18:1, 3-18:1), lipid particle, EC 2.3.1.20, 2.3.1.22
   oleoyl-CoA + diglyceride (1-16:1, 2-18:1) -> coenzyme A + triglyceride (1-16:1, 2-18:1, 3-18:1)  (lipid particle)
   Genes: C5DXS1_ZYGRC

476. TAG lipase (1-16:1, 2-18:1, 3-18:1), lipid particle (arm)
   triglyceride (1-16:1, 2-18:1, 3-18:1) + H2O -> pmet_r_3287  (lipid particle)
   Genes: C5DXZ7_ZYGRC or C5E0P4_ZYGRC or C5DSL5_ZYGRC

477. TAG lipase (1-16:1, 2-18:1, 3-18:1), lipid particle (No1)
   0.00015579 prot_C5DXZ7 [cytoplasm] + pmet_r_3287 [lipid particle] -> H+ [lipid particle] + oleate [lipid particle] + diglyceride (1-16:1, 2-18:1) [lipid particle]
   Genes: C5DXZ7_ZYGRC

478. DAG lipase (1-16:1, 2-18:1), lipid particle, EC 3.1.1.3
   diglyceride (1-16:1, 2-18:1) + H2O -> H+ + oleate + 1-monoglyceride (16:1)  (lipid particle)
   Genes: C5DSL5_ZYGRC

479. TAG lipase (1-16:1, 2-18:1, 3-18:1), lipid particle (No2)
   0.00015579 prot_C5E0P4 [cytoplasm] + pmet_r_3287 [lipid particle] -> H+ [lipid particle] + oleate [lipid particle] + diglyceride (1-16:1, 2-18:1) [lipid particle]
   Genes: C5E0P4_ZYGRC

480. TAG lipase (1-16:1, 2-18:1, 3-18:1), lipid particle (No3)
   0.00015579 prot_C5DSL5 [cytoplasm] + pmet_r_3287 [lipid particle] -> H+ [lipid particle] + oleate [lipid particle] + diglyceride (1-16:1, 2-18:1) [lipid particle]
   Genes: C5DSL5_ZYGRC

481. TAG lipase (1-16:1, 2-18:1, 3-18:0), lipid particle (No2)
   0.00015579 prot_C5E0P4 [cytoplasm] + pmet_r_3286 [lipid particle] -> H+ [lipid particle] + stearate [lipid particle] + diglyceride (1-16:1, 2-18:1) [lipid particle]
   Genes: C5E0P4_ZYGRC

482. TAG lipase (1-16:1, 2-18:1, 3-18:0), lipid particle (No3)
   0.00015579 prot_C5DSL5 [cytoplasm] + pmet_r_3286 [lipid particle] -> H+ [lipid particle] + stearate [lipid particle] + diglyceride (1-16:1, 2-18:1) [lipid particle]
   Genes: C5DSL5_ZYGRC

483. TAG lipase (1-16:1, 2-18:1, 3-16:1), lipid particle (No2)
   0.00015579 prot_C5E0P4 [cytoplasm] + pmet_r_3285 [lipid particle] -> H+ [lipid particle] + palmitoleate [lipid particle] + diglyceride (1-16:1, 2-18:1) [lipid particle]
   Genes: C5E0P4_ZYGRC

484. TAG lipase (1-16:1, 2-18:1, 3-16:1), lipid particle (No3)
   0.00015579 prot_C5DSL5 [cytoplasm] + pmet_r_3285 [lipid particle] -> H+ [lipid particle] + palmitoleate [lipid particle] + diglyceride (1-16:1, 2-18:1) [lipid particle]
   Genes: C5DSL5_ZYGRC

485. TAG lipase (1-16:1, 2-18:1, 3-16:0), lipid particle (No2)
   0.00015579 prot_C5E0P4 [cytoplasm] + pmet_r_3284 [lipid particle] -> H+ [lipid particle] + palmitate [lipid particle] + diglyceride (1-16:1, 2-18:1) [lipid particle]
   Genes: C5E0P4_ZYGRC

486. TAG lipase (1-16:1, 2-18:1, 3-16:0), lipid particle (No3)
   0.00015579 prot_C5DSL5 [cytoplasm] + pmet_r_3284 [lipid particle] -> H+ [lipid particle] + palmitate [lipid particle] + diglyceride (1-16:1, 2-18:1) [lipid particle]
   Genes: C5DSL5_ZYGRC

487. diacylglycerol acyltransferase (1-18:0, 2-16:1, 3-16:0), lipid particle, EC 2.3.1.20, 2.3.1.22
   palmitoyl-CoA + diglyceride (1-18:0, 2-16:1) -> coenzyme A + triglyceride (1-18:0, 2-16:1, 3-16:0)  (lipid particle)
   Genes: C5DXS1_ZYGRC

488. TAG lipase (1-18:0, 2-16:1, 3-16:0), lipid particle (arm)
   triglyceride (1-18:0, 2-16:1, 3-16:0) + H2O -> pmet_r_3272  (lipid particle)
   Genes: C5DXZ7_ZYGRC or C5E0P4_ZYGRC or C5DSL5_ZYGRC

489. TAG lipase (1-18:0, 2-16:1, 3-16:0), lipid particle (No1)
   0.00015579 prot_C5DXZ7 [cytoplasm] + pmet_r_3272 [lipid particle] -> H+ [lipid particle] + palmitate [lipid particle] + diglyceride (1-18:0, 2-16:1) [lipid particle]
   Genes: C5DXZ7_ZYGRC

490. diacylglycerol acyltransferase (1-18:0, 2-16:1, 3-16:1), lipid particle, EC 2.3.1.20, 2.3.1.22
   palmitoleoyl-CoA(4-) + diglyceride (1-18:0, 2-16:1) -> coenzyme A + triglyceride (1-18:0, 2-16:1, 3-16:1)  (lipid particle)
   Genes: C5DXS1_ZYGRC

491. TAG lipase (1-18:0, 2-16:1, 3-16:1), lipid particle (arm)
   triglyceride (1-18:0, 2-16:1, 3-16:1) + H2O -> pmet_r_3273  (lipid particle)
   Genes: C5DXZ7_ZYGRC or C5E0P4_ZYGRC or C5DSL5_ZYGRC

492. TAG lipase (1-18:0, 2-16:1, 3-16:1), lipid particle (No1)
   0.00015579 prot_C5DXZ7 [cytoplasm] + pmet_r_3273 [lipid particle] -> H+ [lipid particle] + palmitoleate [lipid particle] + diglyceride (1-18:0, 2-16:1) [lipid particle]
   Genes: C5DXZ7_ZYGRC

493. diacylglycerol acyltransferase (1-18:0, 2-16:1, 3-18:0), lipid particle, EC 2.3.1.20, 2.3.1.22
   stearoyl-CoA + diglyceride (1-18:0, 2-16:1) -> coenzyme A + triglyceride (1-18:0, 2-16:1, 3-18:0)  (lipid particle)
   Genes: C5DXS1_ZYGRC

494. TAG lipase (1-18:0, 2-16:1, 3-18:0), lipid particle (arm)
   triglyceride (1-18:0, 2-16:1, 3-18:0) + H2O -> pmet_r_3274  (lipid particle)
   Genes: C5DXZ7_ZYGRC or C5E0P4_ZYGRC or C5DSL5_ZYGRC

495. TAG lipase (1-18:0, 2-16:1, 3-18:0), lipid particle (No1)
   0.00015579 prot_C5DXZ7 [cytoplasm] + pmet_r_3274 [lipid particle] -> H+ [lipid particle] + stearate [lipid particle] + diglyceride (1-18:0, 2-16:1) [lipid particle]
   Genes: C5DXZ7_ZYGRC

496. diacylglycerol acyltransferase (1-18:0, 2-16:1, 3-18:1), lipid particle, EC 2.3.1.20, 2.3.1.22
   oleoyl-CoA + diglyceride (1-18:0, 2-16:1) -> coenzyme A + triglyceride (1-18:0, 2-16:1, 3-18:1)  (lipid particle)
   Genes: C5DXS1_ZYGRC

497. TAG lipase (1-18:0, 2-16:1, 3-18:1), lipid particle (arm)
   triglyceride (1-18:0, 2-16:1, 3-18:1) + H2O -> pmet_r_3275  (lipid particle)
   Genes: C5DXZ7_ZYGRC or C5E0P4_ZYGRC or C5DSL5_ZYGRC

498. TAG lipase (1-18:0, 2-16:1, 3-18:1), lipid particle (No1)
   0.00015579 prot_C5DXZ7 [cytoplasm] + pmet_r_3275 [lipid particle] -> H+ [lipid particle] + oleate [lipid particle] + diglyceride (1-18:0, 2-16:1) [lipid particle]
   Genes: C5DXZ7_ZYGRC

499. DAG lipase (1-18:0, 2-16:1), lipid particle, EC 3.1.1.3
   diglyceride (1-18:0, 2-16:1) + H2O -> H+ + palmitoleate + 1-monoglyceride (18:0)  (lipid particle)
   Genes: C5DSL5_ZYGRC

500. MAG lipase (1-18:0), lipid particle, EC 3.1.1.23
   H2O + 1-monoglyceride (18:0) -> H+ + stearate + glycerol  (lipid particle)
   Genes: C5DZE3_ZYGRC

501. TAG lipase (1-18:0, 2-16:1, 3-18:1), lipid particle (No2)
   0.00015579 prot_C5E0P4 [cytoplasm] + pmet_r_3275 [lipid particle] -> H+ [lipid particle] + oleate [lipid particle] + diglyceride (1-18:0, 2-16:1) [lipid particle]
   Genes: C5E0P4_ZYGRC

502. TAG lipase (1-18:0, 2-16:1, 3-18:1), lipid particle (No3)
   0.00015579 prot_C5DSL5 [cytoplasm] + pmet_r_3275 [lipid particle] -> H+ [lipid particle] + oleate [lipid particle] + diglyceride (1-18:0, 2-16:1) [lipid particle]
   Genes: C5DSL5_ZYGRC

503. TAG lipase (1-18:0, 2-16:1, 3-18:0), lipid particle (No2)
   0.00015579 prot_C5E0P4 [cytoplasm] + pmet_r_3274 [lipid particle] -> H+ [lipid particle] + stearate [lipid particle] + diglyceride (1-18:0, 2-16:1) [lipid particle]
   Genes: C5E0P4_ZYGRC

504. TAG lipase (1-18:0, 2-16:1, 3-18:0), lipid particle (No3)
   0.00015579 prot_C5DSL5 [cytoplasm] + pmet_r_3274 [lipid particle] -> H+ [lipid particle] + stearate [lipid particle] + diglyceride (1-18:0, 2-16:1) [lipid particle]
   Genes: C5DSL5_ZYGRC

505. TAG lipase (1-18:0, 2-16:1, 3-16:1), lipid particle (No2)
   0.00015579 prot_C5E0P4 [cytoplasm] + pmet_r_3273 [lipid particle] -> H+ [lipid particle] + palmitoleate [lipid particle] + diglyceride (1-18:0, 2-16:1) [lipid particle]
   Genes: C5E0P4_ZYGRC

506. TAG lipase (1-18:0, 2-16:1, 3-16:1), lipid particle (No3)
   0.00015579 prot_C5DSL5 [cytoplasm] + pmet_r_3273 [lipid particle] -> H+ [lipid particle] + palmitoleate [lipid particle] + diglyceride (1-18:0, 2-16:1) [lipid particle]
   Genes: C5DSL5_ZYGRC

507. TAG lipase (1-18:0, 2-16:1, 3-16:0), lipid particle (No2)
   0.00015579 prot_C5E0P4 [cytoplasm] + pmet_r_3272 [lipid particle] -> H+ [lipid particle] + palmitate [lipid particle] + diglyceride (1-18:0, 2-16:1) [lipid particle]
   Genes: C5E0P4_ZYGRC

508. TAG lipase (1-18:0, 2-16:1, 3-16:0), lipid particle (No3)
   0.00015579 prot_C5DSL5 [cytoplasm] + pmet_r_3272 [lipid particle] -> H+ [lipid particle] + palmitate [lipid particle] + diglyceride (1-18:0, 2-16:1) [lipid particle]
   Genes: C5DSL5_ZYGRC

509. diacylglycerol acyltransferase (1-18:0, 2-18:1, 3-16:0), lipid particle, EC 2.3.1.20, 2.3.1.22
   palmitoyl-CoA + diglyceride (1-18:0, 2-18:1) -> coenzyme A + triglyceride (1-18:0, 2-18:1, 3-16:0)  (lipid particle)
   Genes: C5DXS1_ZYGRC

510. TAG lipase (1-18:0, 2-18:1, 3-16:0), lipid particle (arm)
   triglyceride (1-18:0, 2-18:1, 3-16:0) + H2O -> pmet_r_3288  (lipid particle)
   Genes: C5DXZ7_ZYGRC or C5E0P4_ZYGRC or C5DSL5_ZYGRC

511. TAG lipase (1-18:0, 2-18:1, 3-16:0), lipid particle (No1)
   0.00015579 prot_C5DXZ7 [cytoplasm] + pmet_r_3288 [lipid particle] -> H+ [lipid particle] + palmitate [lipid particle] + diglyceride (1-18:0, 2-18:1) [lipid particle]
   Genes: C5DXZ7_ZYGRC

512. diacylglycerol acyltransferase (1-18:0, 2-18:1, 3-16:1), lipid particle, EC 2.3.1.20, 2.3.1.22
   palmitoleoyl-CoA(4-) + diglyceride (1-18:0, 2-18:1) -> coenzyme A + triglyceride (1-18:0, 2-18:1, 3-16:1)  (lipid particle)
   Genes: C5DXS1_ZYGRC

513. TAG lipase (1-18:0, 2-18:1, 3-16:1), lipid particle (arm)
   triglyceride (1-18:0, 2-18:1, 3-16:1) + H2O -> pmet_r_3289  (lipid particle)
   Genes: C5DXZ7_ZYGRC or C5E0P4_ZYGRC or C5DSL5_ZYGRC

514. TAG lipase (1-18:0, 2-18:1, 3-16:1), lipid particle (No1)
   0.00015579 prot_C5DXZ7 [cytoplasm] + pmet_r_3289 [lipid particle] -> H+ [lipid particle] + palmitoleate [lipid particle] + diglyceride (1-18:0, 2-18:1) [lipid particle]
   Genes: C5DXZ7_ZYGRC

515. diacylglycerol acyltransferase (1-18:0, 2-18:1, 3-18:0), lipid particle, EC 2.3.1.20, 2.3.1.22
   stearoyl-CoA + diglyceride (1-18:0, 2-18:1) -> coenzyme A + triglyceride (1-18:0, 2-18:1, 3-18:0)  (lipid particle)
   Genes: C5DXS1_ZYGRC

516. TAG lipase (1-18:0, 2-18:1, 3-18:0), lipid particle (arm)
   triglyceride (1-18:0, 2-18:1, 3-18:0) + H2O -> pmet_r_3290  (lipid particle)
   Genes: C5DXZ7_ZYGRC or C5E0P4_ZYGRC or C5DSL5_ZYGRC

517. TAG lipase (1-18:0, 2-18:1, 3-18:0), lipid particle (No1)
   0.00015579 prot_C5DXZ7 [cytoplasm] + pmet_r_3290 [lipid particle] -> H+ [lipid particle] + stearate [lipid particle] + diglyceride (1-18:0, 2-18:1) [lipid particle]
   Genes: C5DXZ7_ZYGRC

518. diacylglycerol acyltransferase (1-18:0, 2-18:1, 3-18:1), lipid particle, EC 2.3.1.20, 2.3.1.22
   oleoyl-CoA + diglyceride (1-18:0, 2-18:1) -> coenzyme A + triglyceride (1-18:0, 2-18:1, 3-18:1)  (lipid particle)
   Genes: C5DXS1_ZYGRC

519. TAG lipase (1-18:0, 2-18:1, 3-18:1), lipid particle (arm)
   triglyceride (1-18:0, 2-18:1, 3-18:1) + H2O -> pmet_r_3291  (lipid particle)
   Genes: C5DXZ7_ZYGRC or C5E0P4_ZYGRC or C5DSL5_ZYGRC

520. TAG lipase (1-18:0, 2-18:1, 3-18:1), lipid particle (No1)
   0.00015579 prot_C5DXZ7 [cytoplasm] + pmet_r_3291 [lipid particle] -> H+ [lipid particle] + oleate [lipid particle] + diglyceride (1-18:0, 2-18:1) [lipid particle]
   Genes: C5DXZ7_ZYGRC

521. DAG lipase (1-18:0, 2-18:1), lipid particle, EC 3.1.1.3
   diglyceride (1-18:0, 2-18:1) + H2O -> H+ + oleate + 1-monoglyceride (18:0)  (lipid particle)
   Genes: C5DSL5_ZYGRC

522. TAG lipase (1-18:0, 2-18:1, 3-18:1), lipid particle (No2)
   0.00015579 prot_C5E0P4 [cytoplasm] + pmet_r_3291 [lipid particle] -> H+ [lipid particle] + oleate [lipid particle] + diglyceride (1-18:0, 2-18:1) [lipid particle]
   Genes: C5E0P4_ZYGRC

523. TAG lipase (1-18:0, 2-18:1, 3-18:1), lipid particle (No3)
   0.00015579 prot_C5DSL5 [cytoplasm] + pmet_r_3291 [lipid particle] -> H+ [lipid particle] + oleate [lipid particle] + diglyceride (1-18:0, 2-18:1) [lipid particle]
   Genes: C5DSL5_ZYGRC

524. TAG lipase (1-18:0, 2-18:1, 3-18:0), lipid particle (No2)
   0.00015579 prot_C5E0P4 [cytoplasm] + pmet_r_3290 [lipid particle] -> H+ [lipid particle] + stearate [lipid particle] + diglyceride (1-18:0, 2-18:1) [lipid particle]
   Genes: C5E0P4_ZYGRC

525. TAG lipase (1-18:0, 2-18:1, 3-18:0), lipid particle (No3)
   0.00015579 prot_C5DSL5 [cytoplasm] + pmet_r_3290 [lipid particle] -> H+ [lipid particle] + stearate [lipid particle] + diglyceride (1-18:0, 2-18:1) [lipid particle]
   Genes: C5DSL5_ZYGRC

526. TAG lipase (1-18:0, 2-18:1, 3-16:1), lipid particle (No2)
   0.00015579 prot_C5E0P4 [cytoplasm] + pmet_r_3289 [lipid particle] -> H+ [lipid particle] + palmitoleate [lipid particle] + diglyceride (1-18:0, 2-18:1) [lipid particle]
   Genes: C5E0P4_ZYGRC

527. TAG lipase (1-18:0, 2-18:1, 3-16:1), lipid particle (No3)
   0.00015579 prot_C5DSL5 [cytoplasm] + pmet_r_3289 [lipid particle] -> H+ [lipid particle] + palmitoleate [lipid particle] + diglyceride (1-18:0, 2-18:1) [lipid particle]
   Genes: C5DSL5_ZYGRC

528. TAG lipase (1-18:0, 2-18:1, 3-16:0), lipid particle (No2)
   0.00015579 prot_C5E0P4 [cytoplasm] + pmet_r_3288 [lipid particle] -> H+ [lipid particle] + palmitate [lipid particle] + diglyceride (1-18:0, 2-18:1) [lipid particle]
   Genes: C5E0P4_ZYGRC

529. TAG lipase (1-18:0, 2-18:1, 3-16:0), lipid particle (No3)
   0.00015579 prot_C5DSL5 [cytoplasm] + pmet_r_3288 [lipid particle] -> H+ [lipid particle] + palmitate [lipid particle] + diglyceride (1-18:0, 2-18:1) [lipid particle]
   Genes: C5DSL5_ZYGRC

530. diacylglycerol acyltransferase (1-18:1, 2-16:1, 3-16:0), lipid particle, EC 2.3.1.20, 2.3.1.22
   palmitoyl-CoA + diglyceride (1-18:1, 2-16:1) -> coenzyme A + triglyceride (1-18:1, 2-16:1, 3-16:0)  (lipid particle)
   Genes: C5DXS1_ZYGRC

531. TAG lipase (1-18:1, 2-16:1, 3-16:0), lipid particle (arm)
   triglyceride (1-18:1, 2-16:1, 3-16:0) + H2O -> pmet_r_3276  (lipid particle)
   Genes: C5DXZ7_ZYGRC or C5E0P4_ZYGRC or C5DSL5_ZYGRC

532. TAG lipase (1-18:1, 2-16:1, 3-16:0), lipid particle (No1)
   0.00015579 prot_C5DXZ7 [cytoplasm] + pmet_r_3276 [lipid particle] -> H+ [lipid particle] + palmitate [lipid particle] + diglyceride (1-18:1, 2-16:1) [lipid particle]
   Genes: C5DXZ7_ZYGRC

533. diacylglycerol acyltransferase (1-18:1, 2-16:1, 3-16:1), lipid particle, EC 2.3.1.20, 2.3.1.22
   palmitoleoyl-CoA(4-) + diglyceride (1-18:1, 2-16:1) -> coenzyme A + triglyceride (1-18:1, 2-16:1, 3-16:1)  (lipid particle)
   Genes: C5DXS1_ZYGRC

534. TAG lipase (1-18:1, 2-16:1, 3-16:1), lipid particle (arm)
   triglyceride (1-18:1, 2-16:1, 3-16:1) + H2O -> pmet_r_3277  (lipid particle)
   Genes: C5DXZ7_ZYGRC or C5E0P4_ZYGRC or C5DSL5_ZYGRC

535. TAG lipase (1-18:1, 2-16:1, 3-16:1), lipid particle (No1)
   0.00015579 prot_C5DXZ7 [cytoplasm] + pmet_r_3277 [lipid particle] -> H+ [lipid particle] + palmitoleate [lipid particle] + diglyceride (1-18:1, 2-16:1) [lipid particle]
   Genes: C5DXZ7_ZYGRC

536. diacylglycerol acyltransferase (1-18:1, 2-16:1, 3-18:0), lipid particle, EC 2.3.1.20, 2.3.1.22
   stearoyl-CoA + diglyceride (1-18:1, 2-16:1) -> coenzyme A + triglyceride (1-18:1, 2-16:1, 3-18:0)  (lipid particle)
   Genes: C5DXS1_ZYGRC

537. TAG lipase (1-18:1, 2-16:1, 3-18:0), lipid particle (arm)
   triglyceride (1-18:1, 2-16:1, 3-18:0) + H2O -> pmet_r_3278  (lipid particle)
   Genes: C5DXZ7_ZYGRC or C5E0P4_ZYGRC or C5DSL5_ZYGRC

538. TAG lipase (1-18:1, 2-16:1, 3-18:0), lipid particle (No1)
   0.00015579 prot_C5DXZ7 [cytoplasm] + pmet_r_3278 [lipid particle] -> H+ [lipid particle] + stearate [lipid particle] + diglyceride (1-18:1, 2-16:1) [lipid particle]
   Genes: C5DXZ7_ZYGRC

539. diacylglycerol acyltransferase (1-18:1, 2-16:1, 3-18:1), lipid particle, EC 2.3.1.20, 2.3.1.22
   oleoyl-CoA + diglyceride (1-18:1, 2-16:1) -> coenzyme A + triglyceride (1-18:1, 2-16:1, 3-18:1)  (lipid particle)
   Genes: C5DXS1_ZYGRC

540. TAG lipase (1-18:1, 2-16:1, 3-18:1), lipid particle (arm)
   triglyceride (1-18:1, 2-16:1, 3-18:1) + H2O -> pmet_r_3279  (lipid particle)
   Genes: C5DXZ7_ZYGRC or C5E0P4_ZYGRC or C5DSL5_ZYGRC

541. TAG lipase (1-18:1, 2-16:1, 3-18:1), lipid particle (No1)
   0.00015579 prot_C5DXZ7 [cytoplasm] + pmet_r_3279 [lipid particle] -> H+ [lipid particle] + oleate [lipid particle] + diglyceride (1-18:1, 2-16:1) [lipid particle]
   Genes: C5DXZ7_ZYGRC

542. DAG lipase (1-18:1, 2-16:1), lipid particle, EC 3.1.1.3
   diglyceride (1-18:1, 2-16:1) + H2O -> H+ + palmitoleate + 1-monoglyceride (18:1)  (lipid particle)
   Genes: C5DSL5_ZYGRC

543. MAG lipase (1-18:1), lipid particle, EC 3.1.1.23
   H2O + 1-monoglyceride (18:1) -> H+ + oleate + glycerol  (lipid particle)
   Genes: C5DZE3_ZYGRC

544. TAG lipase (1-18:1, 2-16:1, 3-18:1), lipid particle (No2)
   0.00015579 prot_C5E0P4 [cytoplasm] + pmet_r_3279 [lipid particle] -> H+ [lipid particle] + oleate [lipid particle] + diglyceride (1-18:1, 2-16:1) [lipid particle]
   Genes: C5E0P4_ZYGRC

545. TAG lipase (1-18:1, 2-16:1, 3-18:1), lipid particle (No3)
   0.00015579 prot_C5DSL5 [cytoplasm] + pmet_r_3279 [lipid particle] -> H+ [lipid particle] + oleate [lipid particle] + diglyceride (1-18:1, 2-16:1) [lipid particle]
   Genes: C5DSL5_ZYGRC

546. TAG lipase (1-18:1, 2-16:1, 3-18:0), lipid particle (No2)
   0.00015579 prot_C5E0P4 [cytoplasm] + pmet_r_3278 [lipid particle] -> H+ [lipid particle] + stearate [lipid particle] + diglyceride (1-18:1, 2-16:1) [lipid particle]
   Genes: C5E0P4_ZYGRC

547. TAG lipase (1-18:1, 2-16:1, 3-18:0), lipid particle (No3)
   0.00015579 prot_C5DSL5 [cytoplasm] + pmet_r_3278 [lipid particle] -> H+ [lipid particle] + stearate [lipid particle] + diglyceride (1-18:1, 2-16:1) [lipid particle]
   Genes: C5DSL5_ZYGRC

548. TAG lipase (1-18:1, 2-16:1, 3-16:1), lipid particle (No2)
   0.00015579 prot_C5E0P4 [cytoplasm] + pmet_r_3277 [lipid particle] -> H+ [lipid particle] + palmitoleate [lipid particle] + diglyceride (1-18:1, 2-16:1) [lipid particle]
   Genes: C5E0P4_ZYGRC

549. TAG lipase (1-18:1, 2-16:1, 3-16:1), lipid particle (No3)
   0.00015579 prot_C5DSL5 [cytoplasm] + pmet_r_3277 [lipid particle] -> H+ [lipid particle] + palmitoleate [lipid particle] + diglyceride (1-18:1, 2-16:1) [lipid particle]
   Genes: C5DSL5_ZYGRC

550. TAG lipase (1-18:1, 2-16:1, 3-16:0), lipid particle (No2)
   0.00015579 prot_C5E0P4 [cytoplasm] + pmet_r_3276 [lipid particle] -> H+ [lipid particle] + palmitate [lipid particle] + diglyceride (1-18:1, 2-16:1) [lipid particle]
   Genes: C5E0P4_ZYGRC

551. TAG lipase (1-18:1, 2-16:1, 3-16:0), lipid particle (No3)
   0.00015579 prot_C5DSL5 [cytoplasm] + pmet_r_3276 [lipid particle] -> H+ [lipid particle] + palmitate [lipid particle] + diglyceride (1-18:1, 2-16:1) [lipid particle]
   Genes: C5DSL5_ZYGRC

552. diacylglycerol acyltransferase (1-18:1, 2-18:1, 3-16:0), lipid particle, EC 2.3.1.20, 2.3.1.22
   palmitoyl-CoA + diglyceride (1-18:1, 2-18:1) -> coenzyme A + triglyceride (1-18:1, 2-18:1, 3-16:0)  (lipid particle)
   Genes: C5DXS1_ZYGRC

553. TAG lipase (1-18:1, 2-18:1, 3-16:0), lipid particle (arm)
   triglyceride (1-18:1, 2-18:1, 3-16:0) + H2O -> pmet_r_3292  (lipid particle)
   Genes: C5DXZ7_ZYGRC or C5E0P4_ZYGRC or C5DSL5_ZYGRC

554. TAG lipase (1-18:1, 2-18:1, 3-16:0), lipid particle (No1)
   0.00015579 prot_C5DXZ7 [cytoplasm] + pmet_r_3292 [lipid particle] -> H+ [lipid particle] + palmitate [lipid particle] + diglyceride (1-18:1, 2-18:1) [lipid particle]
   Genes: C5DXZ7_ZYGRC

555. diacylglycerol acyltransferase (1-18:1, 2-18:1, 3-16:1), lipid particle, EC 2.3.1.20, 2.3.1.22
   palmitoleoyl-CoA(4-) + diglyceride (1-18:1, 2-18:1) -> coenzyme A + triglyceride (1-18:1, 2-18:1, 3-16:1)  (lipid particle)
   Genes: C5DXS1_ZYGRC

556. TAG lipase (1-18:1, 2-18:1, 3-16:1), lipid particle (arm)
   triglyceride (1-18:1, 2-18:1, 3-16:1) + H2O -> pmet_r_3293  (lipid particle)
   Genes: C5DXZ7_ZYGRC or C5E0P4_ZYGRC or C5DSL5_ZYGRC

557. TAG lipase (1-18:1, 2-18:1, 3-16:1), lipid particle (No1)
   0.00015579 prot_C5DXZ7 [cytoplasm] + pmet_r_3293 [lipid particle] -> H+ [lipid particle] + palmitoleate [lipid particle] + diglyceride (1-18:1, 2-18:1) [lipid particle]
   Genes: C5DXZ7_ZYGRC

558. diacylglycerol acyltransferase (1-18:1, 2-18:1, 3-18:0), lipid particle, EC 2.3.1.20, 2.3.1.22
   stearoyl-CoA + diglyceride (1-18:1, 2-18:1) -> coenzyme A + triglyceride (1-18:1, 2-18:1, 3-18:0)  (lipid particle)
   Genes: C5DXS1_ZYGRC

559. TAG lipase (1-18:1, 2-18:1, 3-18:0), lipid particle (arm)
   triglyceride (1-18:1, 2-18:1, 3-18:0) + H2O -> pmet_r_3294  (lipid particle)
   Genes: C5DXZ7_ZYGRC or C5E0P4_ZYGRC or C5DSL5_ZYGRC

560. TAG lipase (1-18:1, 2-18:1, 3-18:0), lipid particle (No1)
   0.00015579 prot_C5DXZ7 [cytoplasm] + pmet_r_3294 [lipid particle] -> H+ [lipid particle] + stearate [lipid particle] + diglyceride (1-18:1, 2-18:1) [lipid particle]
   Genes: C5DXZ7_ZYGRC

561. diacylglycerol acyltransferase (1-18:1, 2-18:1, 3-18:1), lipid particle, EC 2.3.1.20, 2.3.1.22
   oleoyl-CoA + diglyceride (1-18:1, 2-18:1) -> coenzyme A + triglyceride (1-18:1, 2-18:1, 3-18:1)  (lipid particle)
   Genes: C5DXS1_ZYGRC

562. TAG lipase (1-18:1, 2-18:1, 3-18:1), lipid particle (arm)
   triglyceride (1-18:1, 2-18:1, 3-18:1) + H2O -> pmet_r_3295  (lipid particle)
   Genes: C5DXZ7_ZYGRC or C5E0P4_ZYGRC or C5DSL5_ZYGRC

563. TAG lipase (1-18:1, 2-18:1, 3-18:1), lipid particle (No1)
   0.00015579 prot_C5DXZ7 [cytoplasm] + pmet_r_3295 [lipid particle] -> H+ [lipid particle] + oleate [lipid particle] + diglyceride (1-18:1, 2-18:1) [lipid particle]
   Genes: C5DXZ7_ZYGRC

564. DAG lipase (1-18:1, 2-18:1), lipid particle, EC 3.1.1.3
   diglyceride (1-18:1, 2-18:1) + H2O -> H+ + oleate + 1-monoglyceride (18:1)  (lipid particle)
   Genes: C5DSL5_ZYGRC

565. TAG lipase (1-18:1, 2-18:1, 3-18:1), lipid particle (No2)
   0.00015579 prot_C5E0P4 [cytoplasm] + pmet_r_3295 [lipid particle] -> H+ [lipid particle] + oleate [lipid particle] + diglyceride (1-18:1, 2-18:1) [lipid particle]
   Genes: C5E0P4_ZYGRC

566. TAG lipase (1-18:1, 2-18:1, 3-18:1), lipid particle (No3)
   0.00015579 prot_C5DSL5 [cytoplasm] + pmet_r_3295 [lipid particle] -> H+ [lipid particle] + oleate [lipid particle] + diglyceride (1-18:1, 2-18:1) [lipid particle]
   Genes: C5DSL5_ZYGRC

567. TAG lipase (1-18:1, 2-18:1, 3-18:0), lipid particle (No2)
   0.00015579 prot_C5E0P4 [cytoplasm] + pmet_r_3294 [lipid particle] -> H+ [lipid particle] + stearate [lipid particle] + diglyceride (1-18:1, 2-18:1) [lipid particle]
   Genes: C5E0P4_ZYGRC

568. TAG lipase (1-18:1, 2-18:1, 3-18:0), lipid particle (No3)
   0.00015579 prot_C5DSL5 [cytoplasm] + pmet_r_3294 [lipid particle] -> H+ [lipid particle] + stearate [lipid particle] + diglyceride (1-18:1, 2-18:1) [lipid particle]
   Genes: C5DSL5_ZYGRC

569. TAG lipase (1-18:1, 2-18:1, 3-16:1), lipid particle (No2)
   0.00015579 prot_C5E0P4 [cytoplasm] + pmet_r_3293 [lipid particle] -> H+ [lipid particle] + palmitoleate [lipid particle] + diglyceride (1-18:1, 2-18:1) [lipid particle]
   Genes: C5E0P4_ZYGRC

570. TAG lipase (1-18:1, 2-18:1, 3-16:1), lipid particle (No3)
   0.00015579 prot_C5DSL5 [cytoplasm] + pmet_r_3293 [lipid particle] -> H+ [lipid particle] + palmitoleate [lipid particle] + diglyceride (1-18:1, 2-18:1) [lipid particle]
   Genes: C5DSL5_ZYGRC

571. TAG lipase (1-18:1, 2-18:1, 3-16:0), lipid particle (No2)
   0.00015579 prot_C5E0P4 [cytoplasm] + pmet_r_3292 [lipid particle] -> H+ [lipid particle] + palmitate [lipid particle] + diglyceride (1-18:1, 2-18:1) [lipid particle]
   Genes: C5E0P4_ZYGRC

572. TAG lipase (1-18:1, 2-18:1, 3-16:0), lipid particle (No3)
   0.00015579 prot_C5DSL5 [cytoplasm] + pmet_r_3292 [lipid particle] -> H+ [lipid particle] + palmitate [lipid particle] + diglyceride (1-18:1, 2-18:1) [lipid particle]
   Genes: C5DSL5_ZYGRC

Subsystem: Glycerolipid metabolism